# Phytohormone action > signalling peptides > NCRP (non-cysteine-rich-peptide) category > TDL-peptide activity > TDL-peptide receptor (EMS1/MSP1)

Organism: Zostera marina
Source: MapMan bin assignment (PLAZA 5.0)

Genes assigned to this bin (1):
- Zosma04g01550

Identifier: 11.10.1.7.2
Parent bin: Phytohormone action > signalling peptides > NCRP (non-cysteine-rich-peptide) category > TDL-peptide activity
